Pathway: Phototransduction - fly - Sitophilus oryzae (rice weevil)
KEGG pathway soy04745
Organism: Sitophilus oryzae (rice weevil) (Eukaryotes > Animals > Insects > Coleoptera)
Genes are placed on KEGG's reference pathway by orthology. The organism may not use every step.
Class: Organismal Systems > Sensory system

Phototransduction is the process that converts the signal of light (photons) into a change of membrane potential in photoreceptor cells. Drosophila visual signaling is initiated with the activation of rhodopsin by light. Rhodopsin is composed of a protein, opsin, covalently linked to a chromophore, 3-hydroxy-11-cis-retinal. Upon absorption of a light photon the chromophore is isomerized from the 11-cis to the all-trans configuration which induces a structural change that activates the opsin. This photoconversion activates heterotrimeric Gq protein via GTP-GDP exchange, releasing the G(alpha)q subunit. G(alpha)q activates PLC, generating InsP3 and DAG from PIP2. DAG may further release polyunsaturated fatty acids (PUFAs) via action of DAG lipase. This reaction leads to the opening of cation-selective channels (trp and trpl genes) and causes the depolarization of the photoreceptor cells. The transduction proteins rhodopsin, G(alpha)q, PLC, PKC, TRP, and TRPL are coordinated by a polymer of INAD scaffold proteins.

Interactions and regulation (reference wiring, genes placed by orthology):
- Key: -> activation, -| inhibition, => induced expression, =| repressed expression, --- binding, -+- dissociation, ..> indirect effect, -/- lost interaction, ... state change.
- Eip63F-1 group (Eip63F-1, 115875458 [CALM], 115875577 [CALM], 115889306 [CALM]) --- 115886415 [MYO3]
- 115886415 [MYO3] --- 115877832 [ACTB_G1]/115878558 [ACTB_G1]/115879902 [ACTB_G1]
- Arr2 --- 115886415 [MYO3]
- Galphaq/Gbeta76C -> Plc21C/norpA
- Plc21C/norpA -> Diacylglycerol; D-myo-Inositol 1,4,5-trisphosphate
- Diacylglycerol -> Pkc53E
- Pkc53E -> Trpgamma/trp (phosphorylation)
- D-myo-Inositol 1,4,5-trisphosphate -> Itpr
- 115885209 [CAMK2] -| Arr2 (phosphorylation)
- Arachidonate -> Trpgamma/trp
- Calcium cation -> Pkc53E
- Calcium cation --- Eip63F-1 group
- Arr2 ... Arr2
- Calcium cation ..> Trpgamma/trp

Genes:
- Galphaq (115891809): guanine nucleotide-binding protein G(q) subunit alpha isoform X1 [K04634]
- Gbeta76C (115886190): guanine nucleotide-binding protein subunit beta-2 isoform X1 [K07972]
- Plc21C (115878390): 1-phosphatidylinositol 4,5-bisphosphate phosphodiesterase classes I and II isoform X1 [K05858; EC 3.1.4.11]
- norpA (115891757): 1-phosphatidylinositol 4,5-bisphosphate phosphodiesterase isoform X1 [K05858; EC 3.1.4.11]
- Trpgamma (115874611): transient receptor potential-gamma protein [K04967]
- trp (115876407): transient receptor potential protein isoform X1 [K04967]
- trpl (115876408): transient-receptor-potential-like protein [K13803]
- Pkc53E (115877169): protein kinase C, brain isozyme [K02677; EC 2.7.11.13]
- 115875458: calmodulin-like protein 4 isoform X1 [K02183]
- 115875577: calmodulin-alpha isoform X1 [K02183]
- Eip63F-1 (115885565): calcium-binding protein E63-1 isoform X1 [K02183]
- 115889306: calmodulin-A-like isoform X1 [K02183]
- 115886415: neither inactivation nor afterpotential protein C-like isoform X1 [K08834; EC 2.7.11.1]
- 115877832: actin, muscle [K05692]
- 115878558: actin-5C [K05692]
- 115879902: actin, muscle-like [K05692]
- Arr2 (115890444): arrestin homolog [K13805]
- Itpr (115876815): inositol 1,4,5-trisphosphate receptor isoform X1 [K04958]
- Gprk1 (115887220): G protein-coupled receptor kinase 1 [K00910; EC 2.7.11.15]
- 115885209: calcium/calmodulin-dependent protein kinase type II alpha chain-like [K04515; EC 2.7.11.17]
- inaE (115875784): sn1-specific diacylglycerol lipase alpha [K13806; EC 3.1.1.116]
- 115886783: sn1-specific diacylglycerol lipase beta-like [K13806; EC 3.1.1.116]
- rdgC (115890887): serine/threonine-protein phosphatase rdgC [K13807; EC 3.1.3.16]
